Regulon: Do018894.1 targets
Species: Dichanthelium oligosanthes
Database: PlantRegMap
Method: promoter scan with the factor's binding motif, no further support

Genes with the motif in their promoter (1875):
Do000030.1, Do000064.1, Do000072.1, Do000078.1, Do000090.1, Do000098.1, Do000100.1, Do000108.1, Do000109.1, Do000122.1, Do000127.1, Do000131.1, Do000140.1, Do000166.1, Do000167.1, Do000174.1, Do000186.1, Do000195.1, Do000202.1, Do000217.1, Do000235.1, Do000236.1, Do000248.1, Do000276.1, Do000284.1,
Do000314.1, Do000348.1, Do000356.1, Do000359.1, Do000360.1, Do000406.1, Do000417.1, Do000418.1, Do000436.1, Do000439.1, Do000441.1, Do000444.1, Do000447.1, Do000459.1, Do000469.1, Do000485.1, Do000489.1, Do000498.1, Do000506.1, Do000507.1, Do000522.1, Do000558.1, Do000561.1, Do000571.1, Do000574.1,
Do000604.1, Do000614.1, Do000619.1, Do000631.1, Do000659.1, Do000666.1, Do000669.1, Do000698.1, Do000797.1, Do000808.1, Do000814.1, Do000821.1, Do000861.1, Do000863.1, Do000867.1, Do000876.1, Do000892.1, Do000910.1, Do000912.1, Do000944.1, Do000959.1, Do000984.1, Do001004.1, Do001032.1, Do001048.1,
Do001050.1, Do001077.1, Do001079.1, Do001108.1, Do001123.1, Do001137.1, Do001165.1, Do001174.1, Do001177.1, Do001180.1, Do001215.1, Do001223.1, Do001236.1, Do001264.1, Do001272.1, Do001277.1, Do001295.1, Do001322.1, Do001346.1, Do001353.1, Do001357.1, Do001361.1, Do001369.1, Do001394.1, Do001400.1,
Do001433.1, Do001436.1, Do001439.1, Do001441.1, Do001447.1, Do001456.1, Do001459.1, Do001464.1, Do001465.1, Do001490.1, Do001512.1, Do001563.1, Do001569.1, Do001582.1, Do001584.1, Do001585.1, Do001668.1, Do001686.1, Do001697.1, Do001720.1, Do001742.1, Do001761.1, Do001762.1, Do001766.1, Do001804.1,
Do001835.1, Do001843.1, Do001861.1, Do001873.1, Do001891.1, Do001902.1, Do001908.1, Do001912.1, Do001927.1, Do001946.1, Do001953.1, Do001962.1, Do001967.1, Do001969.1, Do001972.1, Do001979.1, Do002003.1, Do002020.1, Do002026.1, Do002027.1, Do002052.1, Do002058.1, Do002101.1, Do002119.1, Do002123.1,
Do002138.1, Do002163.1, Do002199.1, Do002201.1, Do002210.1, Do002216.1, Do002257.1, Do002301.1, Do002311.1, Do002332.1, Do002342.1, Do002350.1, Do002373.1, Do002375.1, Do002380.1, Do002421.1, Do002433.1, Do002434.1, Do002514.1, Do002516.1, Do002517.1, Do002537.1, Do002548.1, Do002561.1, Do002589.1,
Do002596.1, Do002601.1, Do002605.1, Do002623.1, Do002693.1, Do002730.1, Do002733.1, Do002782.1, Do002784.1, Do002791.1, Do002805.1, Do002825.1, Do002845.1, Do002848.1, Do002856.1, Do002865.1, Do002866.1, Do002868.1, Do002870.1, Do002903.1, Do002908.1, Do002982.1, Do003002.1, Do003032.1, Do003040.1,
Do003051.1, Do003066.1, Do003143.1, Do003151.1, Do003167.1, Do003215.1, Do003224.1, Do003231.1, Do003232.1, Do003244.1, Do003249.1, Do003256.1, Do003265.1, Do003284.1, Do003298.1, Do003317.1, Do003325.1, Do003338.1, Do003341.1, Do003375.1, Do003394.1, Do003437.1, Do003448.1, Do003449.1, Do003453.1,
Do003502.1, Do003526.1, Do003528.1, Do003558.1, Do003562.1, Do003565.1, Do003572.1, Do003582.1, Do003606.1, Do003607.1, Do003614.1, Do003628.1, Do003632.1, Do003639.1, Do003642.1, Do003643.1, Do003665.1, Do003709.1, Do003718.1, Do003724.1, Do003775.1, Do003796.1, Do003798.1, Do003800.1, Do003802.1,
Do003812.1, Do003814.1, Do003828.1, Do003843.1, Do003870.1, Do003872.1, Do003894.1, Do003903.1, Do003950.1, Do003968.1, Do003977.1, Do003980.1, Do003985.1, Do004011.1, Do004026.1, Do004031.1, Do004045.1, Do004085.1, Do004095.1, Do004105.1, Do004114.1, Do004124.1, Do004137.1, Do004138.1, Do004153.1,
Do004155.1, Do004173.1, Do004180.1, Do004202.1, Do004232.1, Do004256.1, Do004279.1, Do004296.1, Do004312.1, Do004319.1, Do004342.1, Do004356.1, Do004360.1, Do004369.1, Do004373.1, Do004396.1, Do004397.1, Do004409.1, Do004425.1, Do004473.1, Do004478.1, Do004496.1, Do004508.1, Do004511.1, Do004531.1,
Do004563.1, Do004581.1, Do004589.1, Do004592.1, Do004610.1, Do004616.1, Do004618.1, Do004650.1, Do004679.1, Do004693.1, Do004696.1, Do004710.1, Do004726.1, Do004746.1, Do004789.1, Do004805.1, Do004809.1, Do004811.1, Do004848.1, Do004856.1, Do004858.1, Do004865.1, Do004894.1, Do004924.1, Do004934.1,
Do004980.1, Do005011.1, Do005069.1, Do005075.1, Do005111.1, Do005139.1, Do005142.1, Do005184.1, Do005185.1, Do005207.1, Do005248.1, Do005252.1, Do005254.1, Do005271.1, Do005272.1, Do005278.1, Do005279.1, Do005285.1, Do005291.1, Do005293.1, Do005315.1, Do005334.1, Do005370.1, Do005375.1, Do005393.1,
Do005398.1, Do005415.1, Do005435.1, Do005478.1, Do005513.1, Do005532.1, Do005538.1, Do005548.1, Do005551.1, Do005554.1, Do005562.1, Do005573.1, Do005591.1, Do005592.1, Do005594.1, Do005634.1, Do005676.1, Do005701.1, Do005714.1, Do005723.1, Do005728.1, Do005732.1, Do005748.1, Do005753.1, Do005755.1,
Do005758.1, Do005791.1, Do005838.1, Do005861.1, Do005866.1, Do005886.1, Do005891.1, Do005912.1, Do005949.1, Do005959.1, Do005991.1, Do006001.1, Do006024.1, Do006027.1, Do006045.1, Do006051.1, Do006096.1, Do006113.1, Do006162.1, Do006173.1, Do006177.1, Do006212.1, Do006222.1, Do006225.1, Do006233.1,
Do006251.1, Do006252.1, Do006260.1, Do006281.1, Do006287.1, Do006295.1, Do006324.1, Do006331.1, Do006345.1, Do006349.1, Do006373.1, Do006392.1, Do006399.1, Do006400.1, Do006402.1, Do006406.1, Do006417.1, Do006428.1, Do006450.1, Do006467.1, Do006482.1, Do006486.1, Do006503.1, Do006515.1, Do006516.1,
Do006519.1, Do006526.1, Do006563.1, Do006582.1, Do006583.1, Do006603.1, Do006644.1, Do006660.1, Do006679.1, Do006683.1, Do006691.1, Do006704.1, Do006721.1, Do006722.1, Do006770.1, Do006776.1, Do006782.1, Do006789.1, Do006790.1, Do006791.1, Do006801.1, Do006812.1, Do006827.1, Do006835.1, Do006864.1,
Do006905.1, Do006922.1, Do006930.1, Do006944.1, Do006974.1, Do006997.1, Do007011.1, Do007025.1, Do007029.1, Do007048.1, Do007057.1, Do007059.1, Do007109.1, Do007145.1, Do007166.1, Do007170.1, Do007185.1, Do007211.1, Do007240.1, Do007247.1, Do007259.1, Do007268.1, Do007276.1, Do007292.1, Do007299.1,
Do007303.1, Do007346.1, Do007360.1, Do007405.1, Do007407.1, Do007409.1, Do007423.1, Do007469.1, Do007472.1, Do007477.1, Do007481.1, Do007515.1, Do007536.1, Do007550.1, Do007567.1, Do007615.1, Do007636.1, Do007648.1, Do007662.1, Do007676.1, Do007678.1, Do007696.1, Do007699.1, Do007717.1, Do007722.1,
Do007735.1, Do007736.1, Do007739.1, Do007752.1, Do007770.1, Do007775.1, Do007797.1, Do007800.1, Do007823.1, Do007860.1, Do007894.1, Do007951.1, Do007968.1, Do007978.1, Do007987.1, Do008033.1, Do008088.1, Do008108.1, Do008109.1, Do008111.1, Do008112.1, Do008147.1, Do008187.1, Do008190.1, Do008252.1,
Do008253.1, Do008258.1, Do008281.1, Do008293.1, Do008295.1, Do008304.1, Do008308.1, Do008322.1, Do008339.1, Do008343.1, Do008361.1, Do008375.1, Do008383.1, Do008396.1, Do008397.1, Do008414.1, Do008428.1, Do008434.1, Do008444.1, Do008477.1, Do008480.1, Do008516.1, Do008519.1, Do008520.1, Do008521.1,
Do008522.1, Do008542.1, Do008569.1, Do008616.1, Do008622.1, Do008626.1, Do008697.1, Do008701.1, Do008731.1, Do008752.1, Do008772.1, Do008802.1, Do008811.1, Do008818.1, Do008860.1, Do008874.1, Do008885.1, Do008890.1, Do008921.1, Do008923.1, Do008936.1, Do008942.1, Do008944.1, Do008957.1, Do008970.1,
Do008976.1, Do008980.1, Do008985.1, Do009009.1, Do009015.1, Do009058.1, Do009094.1, Do009097.1, Do009105.1, Do009144.1, Do009154.1, Do009216.1, Do009217.1, Do009220.1, Do009264.1, Do009277.1, Do009313.1, Do009353.1, Do009373.1, Do009397.1, Do009425.1, Do009433.1, Do009458.1, Do009477.1, Do009502.1,
Do009505.1, Do009509.1, Do009511.1, Do009522.1, Do009559.1, Do009565.1, Do009607.1, Do009641.1, Do009650.1, Do009664.1, Do009668.1, Do009693.1, Do009714.1, Do009739.1, Do009755.1, Do009763.1, Do009781.1, Do009784.1, Do009785.1, Do009794.1, Do009805.1, Do009821.1, Do009842.1, Do009875.1, Do009887.1,
Do009922.1, Do009925.1, Do009942.1, Do009944.1, Do009954.1, Do009957.1, Do009965.1, Do009978.1, Do009981.1, Do009995.1, Do009998.1, Do010017.1, Do010032.1, Do010039.1, Do010053.1, Do010055.1, Do010089.1, Do010097.1, Do010116.1, Do010121.1, Do010125.1, Do010128.1, Do010138.1, Do010142.1, Do010151.1,
Do010155.1, Do010158.1, Do010160.1, Do010173.1, Do010176.1, Do010188.1, Do010193.1, Do010211.1, Do010219.1, Do010258.1, Do010300.1, Do010322.1, Do010341.1, Do010360.1, Do010412.1, Do010415.1, Do010428.1, Do010484.1, Do010512.1, Do010541.1, Do010613.1, Do010619.1, Do010638.1, Do010644.1, Do010657.1,
Do010682.1, Do010699.1, Do010717.1, Do010737.1, Do010757.1, Do010772.1, Do010782.1, Do010803.1, Do010809.1, Do010816.1, Do010836.1, Do010882.1, Do010888.1, Do010896.1, Do010906.1, Do010923.1, Do010937.1, Do010942.1, Do010947.1, Do010984.1, Do010990.1, Do011010.1, Do011023.1, Do011046.1, Do011079.1,
Do011095.1, Do011140.1, Do011149.1, Do011153.1, Do011162.1, Do011183.1, Do011198.1, Do011204.1, Do011205.1, Do011209.1, Do011227.1, Do011246.1, Do011252.1, Do011253.1, Do011268.1, Do011276.1, Do011284.1, Do011307.1, Do011342.1, Do011344.1, Do011357.1, Do011362.1, Do011387.1, Do011413.1, Do011415.1,
Do011429.1, Do011440.1, Do011444.1, Do011465.1, Do011468.1, Do011475.1, Do011476.1, Do011495.1, Do011501.1, Do011516.1, Do011536.1, Do011540.1, Do011564.1, Do011565.1, Do011576.1, Do011590.1, Do011607.1, Do011627.1, Do011651.1, Do011655.1, Do011663.1, Do011708.1, Do011711.1, Do011741.1, Do011769.1,
Do011776.1, Do011792.1, Do011826.1, Do011852.1, Do011890.1, Do011932.1, Do011944.1, Do011952.1, Do011985.1, Do011990.1, Do011996.1, Do012018.1, Do012031.1, Do012038.1, Do012052.1, Do012057.1, Do012070.1, Do012072.1, Do012073.1, Do012098.1, Do012124.1, Do012141.1, Do012153.1, Do012157.1, Do012198.1,
Do012208.1, Do012219.1, Do012230.1, Do012261.1, Do012271.1, Do012272.1, Do012281.1, Do012288.1, Do012289.1, Do012296.1, Do012300.1, Do012317.1, Do012333.1, Do012348.1, Do012362.1, Do012395.1, Do012396.1, Do012408.1, Do012427.1, Do012430.1, Do012443.1, Do012447.1, Do012448.1, Do012453.1, Do012461.1,
Do012469.1, Do012487.1, Do012488.1, Do012495.1, Do012513.1, Do012561.1, Do012572.1, Do012583.1, Do012606.1, Do012622.1, Do012639.1, Do012642.1, Do012656.1, Do012661.1, Do012666.1, Do012668.1, Do012680.1, Do012683.1, Do012703.1, Do012705.1, Do012708.1, Do012709.1, Do012713.1, Do012734.1, Do012767.1,
Do012788.1, Do012796.1, Do012845.1, Do012883.1, Do012893.1, Do012897.1, Do012898.1, Do012916.1, Do012917.1, Do012928.1, Do012967.1, Do012990.1, Do013006.1, Do013013.1, Do013014.1, Do013033.1, Do013043.1, Do013062.1, Do013093.1, Do013102.1, Do013110.1, Do013141.1, Do013171.1, Do013185.1, Do013207.1,
Do013275.1, Do013305.1, Do013307.1, Do013363.1, Do013374.1, Do013391.1, Do013430.1, Do013445.1, Do013446.1, Do013450.1, Do013482.1, Do013510.1, Do013514.1, Do013541.1, Do013574.1, Do013595.1, Do013598.1, Do013619.1, Do013640.1, Do013658.1, Do013687.1, Do013688.1, Do013692.1, Do013729.1, Do013738.1,
Do013790.1, Do013801.1, Do013826.1, Do013833.1, Do013834.1, Do013854.1, Do013918.1, Do013976.1, Do013990.1, Do013991.1, Do013993.1, Do014027.1, Do014062.1, Do014069.1, Do014087.1, Do014097.1, Do014106.1, Do014109.1, Do014113.1, Do014159.1, Do014162.1, Do014168.1, Do014175.1, Do014176.1, Do014216.1,
Do014235.1, Do014236.1, Do014241.1, Do014249.1, Do014258.1, Do014262.1, Do014314.1, Do014350.1, Do014356.1, Do014359.1, Do014395.1, Do014400.1, Do014404.1, Do014417.1, Do014432.1, Do014452.1, Do014457.1, Do014474.1, Do014485.1, Do014496.1, Do014500.1, Do014507.1, Do014521.1, Do014526.1, Do014536.1,
Do014564.1, Do014567.1, Do014577.1, Do014582.1, Do014595.1, Do014598.1, Do014611.1, Do014613.1, Do014614.1, Do014620.1, Do014628.1, Do014652.1, Do014665.1, Do014694.1, Do014701.1, Do014705.1, Do014721.1, Do014737.1, Do014755.1, Do014773.1, Do014774.1, Do014791.1, Do014798.1, Do014807.1, Do014825.1,
Do014826.1, Do014828.1, Do014832.1, Do014860.1, Do014904.1, Do014934.1, Do014945.1, Do014946.1, Do014958.1, Do014997.1, Do015014.1, Do015022.1, Do015029.1, Do015059.1, Do015078.1, Do015119.1, Do015141.1, Do015168.1, Do015170.1, Do015190.1, Do015226.1, Do015229.1, Do015277.1, Do015278.1, Do015288.1,
Do015308.1, Do015310.1, Do015348.1, Do015358.1, Do015377.1, Do015391.1, Do015411.1, Do015412.1, Do015420.1, Do015466.1, Do015474.1, Do015477.1, Do015487.1, Do015499.1, Do015502.1, Do015519.1, Do015521.1, Do015522.1, Do015538.1, Do015559.1, Do015561.1, Do015651.1, Do015680.1, Do015700.1, Do015727.1,
Do015732.1, Do015749.1, Do015754.1, Do015793.1, Do015797.1, Do015820.1, Do015825.1, Do015849.1, Do015852.1, Do015853.1, Do015856.1, Do015890.1, Do015893.1, Do015897.1, Do015903.1, Do015951.1, Do016009.1, Do016010.1, Do016017.1, Do016036.1, Do016040.1, Do016046.1, Do016050.1, Do016058.1, Do016079.1,
Do016093.1, Do016109.1, Do016126.1, Do016128.1, Do016150.1, Do016173.1, Do016180.1, Do016184.1, Do016215.1, Do016232.1, Do016238.1, Do016240.1, Do016262.1, Do016268.1, Do016276.1, Do016289.1, Do016313.1, Do016330.1, Do016386.1, Do016390.1, Do016424.1, Do016445.1, Do016449.1, Do016464.1, Do016469.1,
Do016481.1, Do016498.1, Do016519.1, Do016524.1, Do016528.1, Do016537.1, Do016560.1, Do016587.1, Do016588.1, Do016605.1, Do016626.1, Do016644.1, Do016651.1, Do016661.1, Do016662.1, Do016678.1, Do016708.1, Do016712.1, Do016714.1, Do016760.1, Do016769.1, Do016781.1, Do016789.1, Do016817.1, Do016847.1,
Do016848.1, Do016849.1, Do016857.1, Do016858.1, Do016860.1, Do016879.1, Do016882.1, Do016888.1, Do016893.1, Do016896.1, Do016911.1, Do016924.1, Do016929.1, Do016935.1, Do016956.1, Do016961.1, Do016968.1, Do016995.1, Do017023.1, Do017031.1, Do017059.1, Do017083.1, Do017085.1, Do017105.1, Do017123.1,
Do017130.1, Do017151.1, Do017154.1, Do017171.1, Do017203.1, Do017215.1, Do017235.1, Do017258.1, Do017262.1, Do017265.1, Do017299.1, Do017339.1, Do017354.1, Do017363.1, Do017384.1, Do017392.1, Do017393.1, Do017404.1, Do017405.1, Do017419.1, Do017500.1, Do017502.1, Do017518.1, Do017524.1, Do017556.1,
Do017566.1, Do017572.1, Do017586.1, Do017615.1, Do017618.1, Do017620.1, Do017629.1, Do017633.1, Do017637.1, Do017643.1, Do017665.1, Do017668.1, Do017746.1, Do017785.1, Do017811.1, Do017825.1, Do017836.1, Do017851.1, Do017853.1, Do017862.1, Do017871.1, Do017908.1, Do017914.1, Do017967.1, Do017969.1,
Do017995.1, Do018066.1, Do018082.1, Do018093.1, Do018148.1, Do018157.1, Do018209.1, Do018212.1, Do018233.1, Do018243.1, Do018252.1, Do018262.1, Do018269.1, Do018275.1, Do018332.1, Do018405.1, Do018407.1, Do018415.1, Do018436.1, Do018465.1, Do018475.1, Do018506.1, Do018513.1, Do018523.1, Do018529.1,
Do018534.1, Do018565.1, Do018575.1, Do018609.1, Do018610.1, Do018621.1, Do018625.1, Do018627.1, Do018631.1, Do018637.1, Do018639.1, Do018688.1, Do018695.1, Do018822.1, Do018826.1, Do018835.1, Do018843.1, Do018851.1, Do018904.1, Do018906.1, Do018925.1, Do018931.1, Do018935.1, Do018946.1, Do018992.1,
Do019000.1, Do019025.1, Do019028.1, Do019044.1, Do019066.1, Do019092.1, Do019105.1, Do019113.1, Do019125.1, Do019145.1, Do019161.1, Do019198.1, Do019207.1, Do019212.1, Do019221.1, Do019222.1, Do019225.1, Do019232.1, Do019239.1, Do019278.1, Do019280.1, Do019287.1, Do019297.1, Do019301.1, Do019316.1,
Do019323.1, Do019336.1, Do019345.1, Do019349.1, Do019361.1, Do019371.1, Do019397.1, Do019417.1, Do019426.1, Do019500.1, Do019506.1, Do019541.1, Do019557.1, Do019574.1, Do019580.1, Do019581.1, Do019586.1, Do019594.1, Do019595.1, Do019609.1, Do019621.1, Do019626.1, Do019629.1, Do019636.1, Do019640.1,
Do019641.1, Do019643.1, Do019650.1, Do019658.1, Do019669.1, Do019683.1, Do019694.1, Do019704.1, Do019708.1, Do019709.1, Do019744.1, Do019745.1, Do019769.1, Do019784.1, Do019785.1, Do019813.1, Do019843.1, Do019891.1, Do019908.1, Do019914.1, Do019922.1, Do019934.1, Do019949.1, Do019985.1, Do020025.1,
Do020037.1, Do020065.1, Do020109.1, Do020150.1, Do020158.1, Do020194.1, Do020198.1, Do020208.1, Do020236.1, Do020265.1, Do020280.1, Do020296.1, Do020307.1, Do020313.1, Do020315.1, Do020332.1, Do020341.1, Do020359.1, Do020362.1, Do020368.1, Do020370.1, Do020380.1, Do020389.1, Do020457.1, Do020479.1,
Do020486.1, Do020505.1, Do020508.1, Do020509.1, Do020533.1, Do020534.1, Do020539.1, Do020553.1, Do020554.1, Do020577.1, Do020578.1, Do020602.1, Do020606.1, Do020608.1, Do020630.1, Do020705.1, Do020711.1, Do020712.1, Do020745.1, Do020746.1, Do020748.1, Do020755.1, Do020774.1, Do020778.1, Do020804.1,
Do020823.1, Do020858.1, Do020866.1, Do020870.1, Do020883.1, Do020901.1, Do020915.1, Do020933.1, Do020935.1, Do020948.1, Do020953.1, Do020959.1, Do020969.1, Do021003.1, Do021007.1, Do021011.1, Do021053.1, Do021073.1, Do021094.1, Do021108.1, Do021114.1, Do021131.1, Do021136.1, Do021159.1, Do021165.1,
Do021232.1, Do021236.1, Do021265.1, Do021307.1, Do021313.1, Do021322.1, Do021337.1, Do021348.1, Do021356.1, Do021366.1, Do021380.1, Do021386.1, Do021389.1, Do021394.1, Do021396.1, Do021402.1, Do021447.1, Do021448.1, Do021455.1, Do021458.1, Do021460.1, Do021462.1, Do021480.1, Do021491.1, Do021496.1,
Do021505.1, Do021525.1, Do021553.1, Do021556.1, Do021622.1, Do021629.1, Do021635.1, Do021645.1, Do021647.1, Do021649.1, Do021669.1, Do021692.1, Do021703.1, Do021704.1, Do021715.1, Do021756.1, Do021780.1, Do021785.1, Do021846.1, Do021856.1, Do021862.1, Do021869.1, Do021876.1, Do021877.1, Do021935.1,
Do021939.1, Do021945.1, Do021953.1, Do021954.1, Do021965.1, Do021971.1, Do021973.1, Do022000.1, Do022042.1, Do022049.1, Do022052.1, Do022079.1, Do022087.1, Do022089.1, Do022102.1, Do022123.1, Do022126.1, Do022152.1, Do022158.1, Do022171.1, Do022176.1, Do022177.1, Do022178.1, Do022196.1, Do022210.1,
Do022234.1, Do022239.1, Do022242.1, Do022259.1, Do022264.1, Do022269.1, Do022277.1, Do022321.1, Do022326.1, Do022336.1, Do022337.1, Do022352.1, Do022388.1, Do022414.1, Do022433.1, Do022439.1, Do022440.1, Do022448.1, Do022462.1, Do022480.1, Do022501.1, Do022508.1, Do022519.1, Do022528.1, Do022541.1,
Do022545.1, Do022549.1, Do022550.1, Do022552.1, Do022576.1, Do022608.1, Do022624.1, Do022650.1, Do022655.1, Do022657.1, Do022660.1, Do022681.1, Do022685.1, Do022687.1, Do022688.1, Do022689.1, Do022703.1, Do022710.1, Do022712.1, Do022717.1, Do022728.1, Do022735.1, Do022749.1, Do022750.1, Do022759.1,
Do022812.1, Do022873.1, Do022891.1, Do022892.1, Do022895.1, Do022906.1, Do022918.1, Do022927.1, Do022932.1, Do022936.1, Do022981.1, Do022998.1, Do022999.1, Do023008.1, Do023040.1, Do023044.1, Do023045.1, Do023047.1, Do023059.1, Do023060.1, Do023147.1, Do023161.1, Do023176.1, Do023184.1, Do023242.1,
Do023283.1, Do023304.1, Do023327.1, Do023329.1, Do023330.1, Do023362.1, Do023386.1, Do023393.1, Do023397.1, Do023404.1, Do023413.1, Do023416.1, Do023432.1, Do023435.1, Do023438.1, Do023454.1, Do023499.1, Do023530.1, Do023535.1, Do023538.1, Do023552.1, Do023565.1, Do023596.1, Do023614.1, Do023626.1,
Do023629.1, Do023634.1, Do023649.1, Do023662.1, Do023681.1, Do023731.1, Do023740.1, Do023779.1, Do023804.1, Do023817.1, Do023819.1, Do023824.1, Do023849.1, Do023852.1, Do023861.1, Do023869.1, Do023891.1, Do023912.1, Do023915.1, Do023942.1, Do023946.1, Do023959.1, Do023963.1, Do023986.1, Do024012.1,
Do024024.1, Do024030.1, Do024044.1, Do024052.1, Do024053.1, Do024058.1, Do024061.1, Do024085.1, Do024105.1, Do024107.1, Do024113.1, Do024165.1, Do024169.1, Do024180.1, Do024221.1, Do024267.1, Do024297.1, Do024312.1, Do024326.1, Do024364.1, Do024398.1, Do024408.1, Do024428.1, Do024439.1, Do024455.1,
Do024457.1, Do024463.1, Do024496.1, Do024522.1, Do024529.1, Do024630.1, Do024650.1, Do024654.1, Do024699.1, Do024749.1, Do024759.1, Do024789.1, Do024806.1, Do024843.1, Do024846.1, Do024860.1, Do024868.1, Do024877.1, Do024907.1, Do024926.1, Do024950.1, Do024962.1, Do024974.1, Do025024.1, Do025035.1,
Do025047.1, Do025085.1, Do025098.1, Do025106.1, Do025134.1, Do025140.1, Do025151.1, Do025162.1, Do025175.1, Do025194.1, Do025203.1, Do025206.1, Do025217.1, Do025222.1, Do025247.1, Do025251.1, Do025267.1, Do025271.1, Do025282.1, Do025297.1, Do025307.1, Do025308.1, Do025311.1, Do025386.1, Do025400.1,
Do025414.1, Do025422.1, Do025432.1, Do025438.1, Do025452.1, Do025458.1, Do025465.1, Do025504.1, Do025553.1, Do025638.1, Do025669.1, Do025675.1, Do025686.1, Do025688.1, Do025774.1, Do025810.1, Do025844.1, Do025852.1, Do025867.1, Do025871.1, Do025872.1, Do025912.1, Do025921.1, Do025930.1, Do025937.1,
Do025970.1, Do025986.1, Do025993.1, Do026016.1, Do026024.1, Do026031.1, Do026032.1, Do026048.1, Do026055.1, Do026065.1, Do026071.1, Do026076.1, Do026097.1, Do026104.1, Do026113.1, Do026118.1, Do026132.1, Do026186.1, Do026205.1, Do026210.1, Do026242.1, Do026263.1, Do026283.1, Do026334.1, Do026341.1,
Do026347.1, Do026351.1, Do026363.1, Do026374.1, Do026376.1, Do026412.1, Do026416.1, Do026418.1, Do026439.1, Do026445.1, Do026492.1, Do026514.1, Do026532.1, Do026535.1, Do026547.1, Do026581.1, Do026591.1, Do026610.1, Do026630.1, Do026638.1, Do026644.1, Do026662.1, Do026673.1, Do026689.1, Do026714.1,
Do026746.1, Do026759.1, Do026773.1, Do026782.1, Do026810.1, Do026836.1, Do026839.1, Do026870.1, Do026884.1, Do026889.1, Do026905.1, Do026938.1, Do027029.1, Do027077.1, Do027094.1, Do027097.1, Do027128.1, Do027139.1, Do027154.1, Do027211.1, Do027212.1, Do027219.1, Do027251.1, Do027270.1, Do027278.1,
Do027281.1, Do027285.1, Do027309.1, Do027316.1, Do027328.1, Do027361.1, Do027378.1, Do027383.1, Do027410.1, Do027418.1, Do027422.1, Do027446.1, Do027468.1, Do027493.1, Do027499.1, Do027534.1, Do027541.1, Do027545.1, Do027561.1, Do027629.1, Do027682.1, Do027696.1, Do027707.1, Do027725.1, Do027728.1,
Do027806.1, Do027816.1, Do027852.1, Do027945.1, Do027988.1, Do027995.1, Do028022.1, Do028049.1, Do028053.1, Do028070.1, Do028128.1, Do028148.1, Do028170.1, Do028214.1, Do028218.1, Do028246.1, Do028285.1, Do028307.1, Do028323.1, Do028328.1, Do028362.1, Do028375.1, Do028387.1, Do028390.1, Do028421.1,
Do028423.1, Do028445.1, Do028504.1, Do028550.1, Do028551.1, Do028560.1, Do028572.1, Do028585.1, Do028588.1, Do028607.1, Do028618.1, Do028619.1, Do028633.1, Do028637.1, Do028639.1, Do028645.1, Do028654.1, Do028661.1, Do028665.1, Do028687.1, Do028746.1, Do028747.1, Do028752.1, Do028779.1, Do028784.1,
Do028789.1, Do028832.1, Do028835.1, Do028846.1, Do028847.1, Do028863.1, Do028905.1, Do028926.1, Do028951.1, Do028971.1, Do028973.1, Do029001.1, Do029008.1, Do029039.1, Do029042.1, Do029056.1, Do029057.1, Do029065.1, Do029091.1, Do029092.1, Do029096.1, Do029097.1, Do029107.1, Do029135.1, Do029155.1,
Do029167.1, Do029192.1, Do029193.1, Do029198.1, Do029223.1, Do029243.1, Do029273.1, Do029279.1, Do029283.1, Do029305.1, Do029335.1, Do029396.1, Do029399.1, Do029407.1, Do029426.1, Do029433.1, Do029438.1, Do029452.1, Do029464.1, Do029472.1, Do029510.1, Do029551.1, Do029585.1, Do029600.1, Do029625.1,
Do029640.1, Do029698.1, Do029711.1, Do029731.1, Do029737.1, Do029742.1, Do029767.1, Do029799.1, Do029813.1, Do029847.1, Do029849.1, Do029865.1, Do029871.1, Do029873.1, Do029879.1, Do029899.1, Do029921.1, Do029970.1, Do029973.1, Do029981.1, Do030037.1, Do030054.1, Do030079.1, Do030089.1, Do030091.1
